A KEGG organism pathway
Organism: Desulfovibrio sp. G11 (Prokaryotes > Bacteria > Thermodesulfobacteriota > Desulfovibrio)
Projected from a reference pathway through KEGG orthologs, so not all of it need apply to this organism.

## Reactions
  UDP-N-acetyl-alpha-D-glucosamine => UDP-N-acetyl-3-(1-carboxyvinyl)-D-glucosamine. Phosphoenolpyruvate + UDP-N-acetyl-alpha-D-glucosamine <=> UDP-N-acetyl-3-(1-carboxyvinyl)-D-glucosamine + Orthophosphate (R00660, EC 2.5.1.7). Catalysed by UDP-N-acetylglucosamine 1-carboxyvinyltransferase: murA (CNY67_03190).
  UDP-N-acetyl-3-(1-carboxyvinyl)-D-glucosamine => UDP-N-acetylmuramate. UDP-N-acetylmuramate + NAD+ <=> UDP-N-acetyl-3-(1-carboxyvinyl)-D-glucosamine + NADH + H+ (R03191, EC 1.3.1.98). Catalysed by UDP-N-acetylmuramate dehydrogenase: murB (CNY67_06720).
  UDP-N-acetylmuramate => UDP-N-acetylmuramoyl-L-alanine. ATP + UDP-N-acetylmuramate + L-Alanine <=> ADP + Orthophosphate + UDP-N-acetylmuramoyl-L-alanine (R03193, EC 6.3.2.8). Catalysed by UDP-N-acetylmuramate--alanine ligase: CNY67_06715.
  UDP-N-acetylmuramoyl-L-alanine => UDP-N-acetylmuramoyl-L-alanyl-D-glutamate. ATP + UDP-N-acetylmuramoyl-L-alanine + D-Glutamate <=> ADP + Orthophosphate + UDP-N-acetylmuramoyl-L-alanyl-D-glutamate (R02783, EC 6.3.2.9). Catalysed by UDP-N-acetylmuramoylalanine--D-glutamate ligase: murD (CNY67_06700).
  UDP-N-acetylmuramoyl-L-alanyl-gamma-D-glutamyl-L-lysine + D-Alanyl-D-alanine => UDPMurNAc(oyl-L-Ala-D-gamma-Glu-L-Lys-D-Ala-D-Ala). ATP + UDP-N-acetylmuramoyl-L-alanyl-gamma-D-glutamyl-L-lysine + D-Alanyl-D-alanine <=> ADP + Orthophosphate + UDPMurNAc(oyl-L-Ala-D-gamma-Glu-L-Lys-D-Ala-D-Ala) (R04573, EC 6.3.2.10). Catalysed by UDP-N-acetylmuramoyl-tripeptide--D-alanyl-D-alanine ligase: CNY67_06690.
  UDPMurNAc(oyl-L-Ala-D-gamma-Glu-L-Lys-D-Ala-D-Ala) + di-trans,poly-cis-Undecaprenyl phosphate => MurAc(oyl-L-Ala-D-gamma-Glu-L-Lys-D-Ala-D-Ala)-diphospho-undecaprenol. UDPMurNAc(oyl-L-Ala-D-gamma-Glu-L-Lys-D-Ala-D-Ala) + di-trans,poly-cis-Undecaprenyl phosphate <=> UMP + MurAc(oyl-L-Ala-D-gamma-Glu-L-Lys-D-Ala-D-Ala)-diphospho-undecaprenol (R05629, EC 2.7.8.13). Catalysed by phospho-N-acetylmuramoyl-pentapeptide-transferase: CNY67_06695.
  MurAc(oyl-L-Ala-D-gamma-Glu-L-Lys-D-Ala-D-Ala)-diphospho-undecaprenol => Undecaprenyl-diphospho-N-acetylmuramoyl-(N-acetylglucosamine)-L-alanyl-gamma-D-glutamyl-L-lysyl-D-alanyl-D-alanine. MurAc(oyl-L-Ala-D-gamma-Glu-L-Lys-D-Ala-D-Ala)-diphospho-undecaprenol + UDP-N-acetyl-alpha-D-glucosamine <=> Undecaprenyl-diphospho-N-acetylmuramoyl-(N-acetylglucosamine)-L-alanyl-gamma-D-glutamyl-L-lysyl-D-alanyl-D-alanine + UDP (R05662, EC 2.4.1.227). Catalysed by UDP-N-acetylglucosamine--N-acetylmuramyl-(pentapeptide) pyrophosphoryl-undecaprenol N-acetylglucosamine transferase: murG (CNY67_06710).
  UDP-N-acetylmuramoyl-L-alanyl-D-glutamate => UDP-N-acetylmuramoyl-L-alanyl-gamma-D-glutamyl-meso-2,6-diaminopimelate. ATP + UDP-N-acetylmuramoyl-L-alanyl-D-glutamate + meso-2,6-Diaminoheptanedioate <=> ADP + Orthophosphate + UDP-N-acetylmuramoyl-L-alanyl-gamma-D-glutamyl-meso-2,6-diaminopimelate (R02788, EC 6.3.2.13). Catalysed by UDP-N-acetylmuramoyl-L-alanyl-D-glutamate--2,6-diaminopimelate ligase: CNY67_06685.
  UDP-N-acetylmuramoyl-L-alanyl-gamma-D-glutamyl-meso-2,6-diaminopimelate + D-Alanyl-D-alanine => UDP-N-acetylmuramoyl-L-alanyl-D-glutamyl-6-carboxy-L-lysyl-D-alanyl-D-alanine. ATP + UDP-N-acetylmuramoyl-L-alanyl-gamma-D-glutamyl-meso-2,6-diaminopimelate + D-Alanyl-D-alanine <=> ADP + Orthophosphate + UDP-N-acetylmuramoyl-L-alanyl-D-glutamyl-6-carboxy-L-lysyl-D-alanyl-D-alanine (R04617, EC 6.3.2.10). Catalysed by UDP-N-acetylmuramoyl-tripeptide--D-alanyl-D-alanine ligase: CNY67_06690.
  UDP-N-acetylmuramoyl-L-alanyl-D-glutamyl-6-carboxy-L-lysyl-D-alanyl-D-alanine + di-trans,poly-cis-Undecaprenyl phosphate => Undecaprenyl-diphospho-N-acetylmuramoyl-L-alanyl-D-glutamyl-meso-2,6-diaminopimeloyl-D-alanyl-D-alanine. UDP-N-acetylmuramoyl-L-alanyl-D-glutamyl-6-carboxy-L-lysyl-D-alanyl-D-alanine + di-trans,poly-cis-Undecaprenyl phosphate <=> UMP + Undecaprenyl-diphospho-N-acetylmuramoyl-L-alanyl-D-glutamyl-meso-2,6-diaminopimeloyl-D-alanyl-D-alanine (R05630, EC 2.7.8.13). Catalysed by phospho-N-acetylmuramoyl-pentapeptide-transferase: CNY67_06695.
  Undecaprenyl-diphospho-N-acetylmuramoyl-L-alanyl-D-glutamyl-meso-2,6-diaminopimeloyl-D-alanyl-D-alanine => Undecaprenyl-diphospho-N-acetylmuramoyl-(N-acetylglucosamine)-L-alanyl-D-glutamyl-meso-2,6-diaminopimeloyl-D-alanyl-D-alanine. Undecaprenyl-diphospho-N-acetylmuramoyl-L-alanyl-D-glutamyl-meso-2,6-diaminopimeloyl-D-alanyl-D-alanine + UDP-N-acetyl-alpha-D-glucosamine <=> Undecaprenyl-diphospho-N-acetylmuramoyl-(N-acetylglucosamine)-L-alanyl-D-glutamyl-meso-2,6-diaminopimeloyl-D-alanyl-D-alanine + UDP (R05032, EC 2.4.1.227). Catalysed by UDP-N-acetylglucosamine--N-acetylmuramyl-(pentapeptide) pyrophosphoryl-undecaprenol N-acetylglucosamine transferase: murG.
  UDP-N-acetyl-3-(1-carboxyvinyl)-D-glucosamine => UDP-N-acetylmuramate. UDP-N-acetylmuramate + NADP+ <=> UDP-N-acetyl-3-(1-carboxyvinyl)-D-glucosamine + NADPH + H+ (R03192, EC 1.3.1.98). Catalysed by UDP-N-acetylmuramate dehydrogenase: murB.
  D-Alanine <=> D-Alanyl-D-alanine. ATP + 2 D-Alanine <=> ADP + Orthophosphate + D-Alanyl-D-alanine (R01150, EC 6.3.2.4). Catalysed by D-alanine-D-alanine ligase: CNY67_09820.
  trans,trans-Farnesyl diphosphate => di-trans,poly-cis-Undecaprenyl diphosphate. trans,trans-Farnesyl diphosphate + 8 Isopentenyl diphosphate <=> di-trans,poly-cis-Undecaprenyl diphosphate + 8 Diphosphate (R06447, EC 2.5.1.31). Catalysed by undecaprenyl diphosphate synthase: CNY67_11785.
  di-trans,poly-cis-Undecaprenyl diphosphate => di-trans,poly-cis-Undecaprenyl phosphate. di-trans,poly-cis-Undecaprenyl diphosphate + H2O <=> di-trans,poly-cis-Undecaprenyl phosphate + Orthophosphate (R05627, EC 3.6.1.27). Catalysed by undecaprenyl-diphosphatase: CNY67_06215; undecaprenyl-diphosphatase: CNY67_02550.

## Other genes on the map
  pbpC (CNY67_07230): penicillin-binding protein 1C [K05367; EC 2.4.99.28]
  CNY67_00905: rod shape-determining protein RodA [K05837; EC 2.4.99.28]
  mrdA (CNY67_00910): penicillin-binding protein 2 [K05515; EC 3.4.16.4]
  CNY67_13575: D-alanyl-D-alanine carboxypeptidase [K07258; EC 3.4.16.4]

Name of this pathway: Peptidoglycan biosynthesis - Desulfovibrio sp. G11
KEGG pathway def00550
Class: Metabolism > Glycan biosynthesis and metabolism

Peptidoglycan is a macromolecule made of long aminosugar strands cross-linked by short peptides. It forms the cell wall in bacteria surrounding the cytoplasmic membrane. The glycan strands are typically comprised of repeating N-acetylglucosamine (GlcNAc) and N-acetylmuramic acid (MurNAc) disaccharides. Each MurNAc is linked to a peptide of three to five amino acid residues. Disaccharide subunits are first assembled on the cytoplasmic side of the bacterial membrane on a polyisoprenoid anchor (lipid I and II). Polymerization of disaccharide subunits by transglycosylases and cross-linking of glycan strands by transpeptidases occur on the other side of the membrane. Bacterial cell wall biosynthesis inhibitors form a major class of antibiotics.
